# Carbohydrate metabolism > sucrose metabolism > biosynthesis > sucrose-phosphate phosphatase

Organism: Miscanthus sinensis
Source: MapMan bin assignment (PLAZA 5.0)

Genes assigned to this bin (6):
Misin08G140200, Misin17G051400, Misin16G055500, Misin07G375700, Misin17G051300, Misin16G055600

Identifier: 3.1.2.8
Parent bin: Carbohydrate metabolism > sucrose metabolism > biosynthesis
